L-proline degradation into L-glutamate in Candida albicans SC5314

Class: Amino-acid degradation. Proteins placed by automatic annotation (unreviewed entries).

Sub-pathway: L-glutamate from L-proline
Step 2 of 2: L-glutamate gamma-semialdehyde dehydrogenase (EC 1.2.1.88). Genes: PUT2 (CAALFM_C504880CA, Q5AK46)
  L-glutamate 5-semialdehyde + NAD(+) + H2O = L-glutamate + NADH + 2 H(+) [RHEA:30235]
